L-isoleucine biosynthesis II in Hypericibacter adhaerens
Subsystem of Hypericibacter-adhaerens (paromita98/RECONSTRUCTION-OF-GENOME-SCALE-METABOLIC-MODEL), a genome-scale metabolic model of Hypericibacter adhaerens. It holds 16 reactions and 13 genes.

- 2-Oxoglutarate + L-Leucine <=> L-Glutamate + 4MOP in the cytosol. L-Leucine:2-oxoglutarate aminotransferase (EC 2.6.1.42), encoded by NZ_CP042582_1_1066852_1067685.
- 2-Oxoglutarate + L-Valine <=> L-Glutamate + 3-Methyl-2-oxobutanoate in the cytosol. L-Valine:2-oxoglutarate aminotransferase (EC 2.6.1.42), encoded by NZ_CP042582_1_1066852_1067685.
- 2-Oxoglutarate + L-Isoleucine <=> L-Glutamate + 3MOP in the cytosol. L-Isoleucine:2-oxoglutarate aminotransferase (EC 2.6.1.42), encoded by NZ_CP042582_1_1066852_1067685.
- 2,3-Dihydroxy-isovalerate => H2O + 3-Methyl-2-oxobutanoate in the cytosol. 2,3-Dihydroxy-3-methylbutanoate hydro-lyase (EC 4.2.1.9), encoded by NZ_CP042582_1_2320222_2321865 or NZ_CP042582_1_3165393_3163669 or NZ_CP042582_1_4397111_4395276.
- D-Citramalate <=> H2O + Citraconate in the cytosol. (R)-2-Methylmalate hydro-lyase (EC 4.2.1.35), encoded by NZ_CP042582_1_5258157_5257540 and NZ_CP042582_1_5263547_5262153.
- (2R)-2,3-dihydroxy-3-methylbutanoate => H2O + 3-Methyl-2-oxobutanoate in the cytosol. (R)-2,3-Dihydroxy-3-methylbutanoate hydro-lyase (EC 4.2.1.9), encoded by NZ_CP042582_1_2320222_2321865 or NZ_CP042582_1_3165393_3163669 or NZ_CP042582_1_4397111_4395276.
- H+ + 2 Pyruvate => CO2 + ALCTT in the cytosol. pyruvate:pyruvate acetaldehydetransferase (decarboxylating) (EC 2.2.1.6, 4.1.3.18), encoded by NZ_CP042582_1_1011603_1009966 or NZ_CP042582_1_1336927_1335323 or NZ_CP042582_1_1374191_1375942 or NZ_CP042582_1_2147610_2146015 or NZ_CP042582_1_2844001_2845590.
- ALCTT + TPP <=> Pyruvate + 2-Hydroxyethyl-ThPP in the cytosol. 2-Acetolactate pyruvate-lyase (carboxylating) (EC 2.2.1.6, 4.1.3.18), encoded by NZ_CP042582_1_1011603_1009966 or NZ_CP042582_1_1336927_1335323 or NZ_CP042582_1_1374191_1375942 or NZ_CP042582_1_2147610_2146015 or NZ_CP042582_1_2844001_2845590.
- H+ + Pyruvate + TPP => CO2 + 2-Hydroxyethyl-ThPP in the cytosol. pyruvate:thiamin diphosphate acetaldehydetransferase (decarboxylating) (EC 2.2.1.6, 4.1.3.18), encoded by (NZ_CP042582_1_1011603_1009966 or NZ_CP042582_1_1336927_1335323 or NZ_CP042582_1_1374191_1375942 or NZ_CP042582_1_2147610_2146015 or NZ_CP042582_1_2844001_2845590) and NZ_CP042582_1_2492774_2493724.
- 2-Hydroxyethyl-ThPP + 2-Oxobutyrate <=> TPP + 2-Aceto-2-hydroxybutanoate in the cytosol. (S)-2-Aceto-2-hydroxybutanoate pyruvate-lyase (carboxylating) (EC 2.2.1.6, 4.1.3.18), encoded by NZ_CP042582_1_1011603_1009966 or NZ_CP042582_1_1336927_1335323 or NZ_CP042582_1_1374191_1375942 or NZ_CP042582_1_2147610_2146015 or NZ_CP042582_1_2844001_2845590.
- TPP + (2S)-2-hydroxy-2-methyl-3-oxobutanoate <=> Pyruvate + 2-Hydroxyethyl-ThPP in the cytosol. (S)-2-Acetolactate pyruvate-lyase (carboxylating) (EC 2.2.1.6, 4.1.3.18), encoded by NZ_CP042582_1_1011603_1009966 or NZ_CP042582_1_1336927_1335323 or NZ_CP042582_1_1374191_1375942 or NZ_CP042582_1_2147610_2146015 or NZ_CP042582_1_2844001_2845590.
- H+ + Pyruvate + 2-Oxobutyrate => CO2 + 2-Aceto-2-hydroxybutanoate in the cytosol. pyruvate:2-oxobutanoate acetaldehydetransferase (decarboxylating) (EC 2.2.1.6, 4.1.3.18), encoded by NZ_CP042582_1_1011603_1009966 or NZ_CP042582_1_1336927_1335323 or NZ_CP042582_1_1374191_1375942 or NZ_CP042582_1_2147610_2146015 or NZ_CP042582_1_2844001_2845590.
- H+ + NADPH + 2-Aceto-2-hydroxybutanoate <=> NADP + 2,3-Dihydroxy-3-methylvalerate in the cytosol. ketol-acid reductoisomerase (2-Acetolactate) (EC 1.1.1.86, 1.1.1.89), encoded by NZ_CP042582_1_1376632_1377648.
- 2,3-Dihydroxy-3-methylvalerate => H2O + 3MOP in the cytosol. (R)-2,3-Dihydroxy-3-methylpentanoate hydro-lyase (EC 4.2.1.9), encoded by NZ_CP042582_1_2320222_2321865 or NZ_CP042582_1_3165393_3163669 or NZ_CP042582_1_4397111_4395276.
- 2,3-Dihydroxy-3-methylvalerate => H2O + (R)-2-Oxo-3-methylpentanoate in the cytosol. dihydroxy-acid dehydratase (2,3-dihydroxy-3-methylpentanoate) (EC 4.2.1.9), encoded by NZ_CP042582_1_2320222_2321865 or NZ_CP042582_1_3165393_3163669 or NZ_CP042582_1_4397111_4395276.
- H+ + 2 Pyruvate => CO2 + (2S)-2-hydroxy-2-methyl-3-oxobutanoate in the cytosol. pyruvate:pyruvate acetaldehydetransferase (decarboxylating) (EC 2.2.1.6, 4.1.3.18), encoded by NZ_CP042582_1_1011603_1009966 or NZ_CP042582_1_1336927_1335323 or NZ_CP042582_1_1374191_1375942 or NZ_CP042582_1_2147610_2146015 or NZ_CP042582_1_2844001_2845590.

Genes: NZ_CP042582_1_1011603_1009966, NZ_CP042582_1_1336927_1335323, NZ_CP042582_1_1374191_1375942, NZ_CP042582_1_2147610_2146015, NZ_CP042582_1_2844001_2845590, NZ_CP042582_1_2492774_2493724, NZ_CP042582_1_1066852_1067685, NZ_CP042582_1_2320222_2321865, NZ_CP042582_1_3165393_3163669, NZ_CP042582_1_4397111_4395276, NZ_CP042582_1_5258157_5257540, NZ_CP042582_1_5263547_5262153, NZ_CP042582_1_1376632_1377648